Organism: Shigella sonnei Ss046. Proteins placed by automatic annotation (unreviewed entries).

Member. Genes: ycjI (SSON_1812, Q3Z171)
  L-alanyl-gamma-D-glutamyl-meso-2,6-diaminopimelate + H2O = L-alanyl-D-glutamate + meso-2,6-diaminopimelate [RHEA:28398]

Pathway: peptidoglycan degradation (cell wall degradation) in Shigella sonnei Ss046.
